Protein export - Erysipelothrix amsterdamensis
KEGG pathway eams03060
Organism: Erysipelothrix amsterdamensis (Prokaryotes > Bacteria > other Bacillota > Erysipelothrix)
Derived from the reference map by orthology, which does not show that the pathway is active here.
Only part of this genome's gene assignments is listed here.
Class: Genetic Information Processing > Folding, sorting and degradation

Genes:
* secG (ERYAMS_00123): preprotein translocase subunit SecG [K03075]
